Organism: Homo sapiens
Evidence: text mining, prediction, high-throughput screens or automatic expansion of pathway diagrams; not curated as such by hand

Text-mined or predicted regulation:
1. FOXO1 (Forkhead box protein O1) represses transcription of [this gene product] [TFactS, DoRothEA confidence D; PMID 18301748]
2. NRF1 (Nuclear respiratory factor 1) induces transcription of [this gene product] [ExTRI; PMID 21051700]
3. Transcription factors without a cited paper, each regulates transcription of [this gene product]: CEBPA, CTCF, EGR1, FOXA1, GATA3, MITF, SOX2, TFAP2C [PAZAR, DoRothEA confidence D]

Target: PRDX4
Identifier: Q13162
Protein name: Peroxiredoxin-4